(S)-allantoin degradation in Rhizoctonia solani AG-1 IB

Class: Nitrogen metabolism. Proteins placed by automatic annotation (unreviewed entries).

Sub-pathway: allantoate from (S)-allantoin
Step 1 of 1: allantoinase (EC 3.5.2.5). Genes: DAL1 (RSOLAG1IB_01287, A0A0B7FGE5)
  (S)-allantoin + H2O = allantoate + H(+) [RHEA:17029]
